Pathway: Carbon fixation pathways in prokaryotes - Amedibacterium intestinale JCM 30884
KEGG pathway aarg00720
Organism: Amedibacterium intestinale JCM 30884 (Prokaryotes > Bacteria > other Bacillota > Amedibacterium)
The steps and any description are KEGG's general ones. This genome's genes are matched to them by orthology.
Class: Metabolism > Energy metabolism

## Phosphate acetyltransferase-acetate kinase pathway, acetyl-CoA => acetate (module M00579, complete in this genome)
(1) Acetyl-CoA <=> Acetyl phosphate. Acetyl-CoA + Orthophosphate <=> CoA + Acetyl phosphate (R00230, EC 2.3.1.8). Catalysed by phosphate acetyltransferase: eutD_1 (Aargi30884_21030), eutD_2 (Aargi30884_21040).
(2) Acetyl phosphate <=> Acetate. ATP + Acetate <=> ADP + Acetyl phosphate (R00315, EC 2.7.2.1). Catalysed by acetate kinase: ackA (Aargi30884_03890).

## Further reactions
  Fumarate <=> (S)-Malate. (S)-Malate <=> Fumarate + H2O (R01082, EC 4.2.1.2). Catalysed by fumarate hydratase, class II: fumC (Aargi30884_13110).
  Acetoacetyl-CoA => Acetyl-CoA. 2 Acetyl-CoA <=> CoA + Acetoacetyl-CoA (R00238, EC 2.3.1.9). Catalysed by acetyl-CoA C-acetyltransferase: Aargi30884_03070.
  Acetyl-CoA => Pyruvate. 2 Reduced ferredoxin + Acetyl-CoA + CO2 + 2 H+ <=> 2 Oxidized ferredoxin + Pyruvate + CoA (R01196, EC 1.2.7.1). Catalysed by pyruvate-ferredoxin/flavodoxin oxidoreductase: Aargi30884_10820.
  Acetyl-CoA => Pyruvate. Pyruvate + CoA + Oxidized flavodoxin <=> Acetyl-CoA + CO2 + Reduced flavodoxin (R10866, EC 1.2.8.1). Catalysed by pyruvate-ferredoxin/flavodoxin oxidoreductase: Aargi30884_10820.
  Pyruvate => Phosphoenolpyruvate. ATP + Pyruvate + Orthophosphate <=> AMP + Phosphoenolpyruvate + Diphosphate (R00206, EC 2.7.9.1). Catalysed by pyruvate, orthophosphate dikinase: ppdK (Aargi30884_00670).
  Formate + Tetrahydrofolate => 10-Formyltetrahydrofolate. Tetrahydrofolate + Formate + ATP <=> ADP + Orthophosphate + 10-Formyltetrahydrofolate (R00943, EC 6.3.4.3). Catalysed by formate--tetrahydrofolate ligase: fhs (Aargi30884_19880).
  10-Formyltetrahydrofolate => 5,10-Methenyltetrahydrofolate. 5,10-Methenyltetrahydrofolate + H2O <=> 10-Formyltetrahydrofolate + H+ (R01655, EC 3.5.4.9). Catalysed by methylenetetrahydrofolate dehydrogenase (NADP+) / methenyltetrahydrofolate cyclohydrolase: folD (Aargi30884_23900).
  5,10-Methenyltetrahydrofolate => 5,10-Methylenetetrahydrofolate. 5,10-Methylenetetrahydrofolate + NADP+ <=> 5,10-Methenyltetrahydrofolate + NADPH (R01220, EC 1.5.1.5). Catalysed by methylenetetrahydrofolate dehydrogenase (NADP+) / methenyltetrahydrofolate cyclohydrolase: folD.

## Modules complete in this genome
  Phosphate acetyltransferase-acetate kinase pathway, acetyl-CoA => acetate (M00579)
